Organism: Corynebacterium provencense. Proteins placed by automatic annotation (unreviewed entries).

Sub-pathway: (R)-pantoate from 3-methyl-2-oxobutanoate
Step 1 of 2: 3-methyl-2-oxobutanoate hydroxymethyltransferase (EC 2.1.2.11). Genes: panB (Csp1_17170, A0A2Z3YQL6)
  (6R)-5,10-methylene-5,6,7,8-tetrahydrofolate + 3-methyl-2-oxobutanoate + H2O = 2-dehydropantoate + (6S)-5,6,7,8-tetrahydrofolate [RHEA:11824]
Step 2 of 2: 2-dehydropantoate 2-reductase (EC 1.1.1.169). Genes: panE (Csp1_14670, A0A2Z3YP41)
  (R)-pantoate + NADP(+) = 2-dehydropantoate + NADPH + H(+) [RHEA:16233]

Sub-pathway: beta-alanine from L-aspartate
Step 1 of 1: aspartate 1-decarboxylase (EC 4.1.1.11). Genes: panD (Csp1_22530, A0A2Z3Z073)
  L-aspartate + H(+) = beta-alanine + CO2 [RHEA:19497]

Sub-pathway: (R)-pantothenate from (R)-pantoate and beta-alanine
Step 1 of 1: pantoate--beta-alanine ligase (AMP-forming) (EC 6.3.2.1). Genes: panC (Csp1_22540, A0A2Z3YWR3)
  (R)-pantoate + beta-alanine + ATP = (R)-pantothenate + AMP + diphosphate + H(+) [RHEA:10912]

Pathway: (R)-pantothenate biosynthesis (cofactor biosynthesis) in Corynebacterium provencense.
